Organism: Rathayibacter toxicus 70137, genome GCF_000875675.1 (Actinomycetota); 3 of 3 orthologous groups of one pathway present.

- LipA, Lipoate synthase (COG0320; EC 2.8.1.8): TI83_RS05575 (WP_027691231.1, 328 aa)
  [[Fe-S] cluster scaffold protein carrying a second [4Fe-4S](2+) cluster] + N(6)-octanoyl-L-lysyl-[protein] + 2 oxidized [2Fe-2S]-[ferredoxin] + 2 S-adenosyl-L-methionine + 4 H(+) = [[Fe-S] cluster scaffold protein] + N(6)-[(R)-dihydrolipoyl]-L-lysyl-[protein] + 4 Fe(3+) + 2 hydrogen sulfide + 2 5'-deoxyadenosine + 2 L-methionine + 2 reduced [2Fe-2S]-[ferredoxin]
- LipB, Lipoate-protein ligase B (COG0321; EC 2.3.1.181): TI83_RS05580 (WP_042734036.1, 229 aa)
  octanoyl-[ACP] + L-lysyl-[protein] = N(6)-octanoyl-L-lysyl-[protein] + holo-[ACP] + H(+)
- LplA, Lipoate-protein ligase A (COG0095; EC 6.3.1.20): TI83_RS02375 (WP_027692631.1, 349 aa)
  L-lysyl-[lipoyl-carrier protein] + (R)-lipoate + ATP = N(6)-[(R)-lipoyl]-L-lysyl-[lipoyl-carrier protein] + AMP + diphosphate + H(+)

Pathway or system: Lipoate biosynthesis.
